Pyruvate metabolism in Thermotoga sp. (strain RQ2)
Subsystem of Path2Models BMID000000140437, a genome-scale metabolic model of Thermotoga sp. (strain RQ2). It holds 28 reactions and 46 genes.
The model assigns no subsystems; reactions are grouped by the KEGG pathway of their KEGG reaction, so a group may be only a fragment of its pathway. Arrows are two-way because the pipeline did not curate directions.

1. (S)-malate hydro-lyase (fumarate-forming) (MNXR2338_i), EC 4.2.1.2
   H2O + fumarate(2-) <=> (S)-malate  (intracellular)
   Genes: TRQ2_0396 or TRQ2_0397 or MetaCyc_GH49_403_MONOMER

2. (S)-malate:NAD+ oxidoreductase (decarboxylating) (MNXR3470_i), EC 1.1.1.38, 1.1.1.39, 1.1.1.40, 4.1.1.3
   NAD(+) + (S)-malate <=> NADH(2-) + CO(2) + pyruvate  (intracellular)
   Genes: TRQ2_0395 or MetaCyc_GH49_401_MONOMER

3. pyruvate:ferredoxin 2-oxidoreductase (CoA-acetylating) (MNXR56605_i), EC 1.2.7.-, 1.2.7.1
   H(+) + CO(2) + reduced ferredoxin + acetyl-CoA(4-) <=> CoA + oxidized ferredoxin + pyruvate  (intracellular)
   Genes: TRQ2_0927 or TRQ2_0928 or TRQ2_0929 or TRQ2_0930 or TRQ2_0546 or MetaCyc_GH49_544_MONOMER or MetaCyc_GH49_960_MONOMER or MetaCyc_GH49_961_MONOMER or MetaCyc_GH49_1098_MONOMER

4. (S)-Lactate:NAD+ oxidoreductase (MNXR3215_i), EC 1.1.1.27
   H(+) + NADH(2-) + pyruvate <=> (S)-lactate + NAD(+)  (intracellular)
   Genes: TRQ2_0952 or MetaCyc_GH49_983_MONOMER

5. (S)-Lactate:ferricytochrome-c 2-oxidoreductase (MNXR3190_i), EC 1.1.2.3
   2 H(+) + pyruvate + 2 ferrocytochrome c <=> (S)-lactate + 2 ferricytochrome c  (intracellular)
   Genes: TRQ2_0952

6. (S)-Lactate:oxaloacetate oxidoreductase (MNXR6946_i), EC 1.1.99.7
   pyruvate + (S)-malate <=> (S)-lactate + oxaloacetate  (intracellular)
   Genes: TRQ2_0952

7. oxaloacetate carboxy-lyase (pyruvate-forming) (MNXR3932_i), EC 1.1.1.38, 1.1.1.40, 4.1.1.-, 4.1.1.3
   H(+) + oxaloacetate <=> CO(2) + pyruvate  (intracellular)
   Genes: TRQ2_0047 or TRQ2_0819 or MetaCyc_GH49_850_MONOMER

8. pyruvate:thiamin diphosphate acetaldehydetransferase (decarboxylating) (MNXR59103_i), EC 1.2.4.1, 2.2.1.6, 4.1.1.1
   H(+) + H(+) + pyruvate + Thiamine diphosphate <=> CO(2) + 2-Hydroxyethyl-ThPP  (intracellular)
   Genes: TRQ2_0388 or TRQ2_0389 or TRQ2_0546 or TRQ2_0927 or TRQ2_0928 or TRQ2_0929 or TRQ2_0930

9. R03270 (MNXR59470_i), EC 1.2.4.1
   H(+) + [Dihydrolipoyllysine-residue acetyltransferase] S-acetyldihydrolipoyllysine + Thiamine diphosphate <=> 2-Hydroxyethyl-ThPP + Enzyme N6-(lipoyl)lysine  (intracellular)
   Genes: TRQ2_0546 or TRQ2_0927 or TRQ2_0928 or TRQ2_0929 or TRQ2_0930

10. enzyme N6-(dihydrolipoyl)lysine:NAD+ oxidoreductase (MNXR60456_i), EC 1.8.1.4
   H(+) + NADH(2-) + Enzyme N6-(lipoyl)lysine <=> dihydrolipoylprotein + NAD(+)  (intracellular)
   Genes: TRQ2_0546 or TRQ2_0048 or TRQ2_0049 or TRQ2_0528 or TRQ2_0529 or TRQ2_1064 or TRQ2_1065 or TRQ2_1066 or TRQ2_1067 or TRQ2_1650 or TRQ2_1651 or TRQ2_0927 or TRQ2_0928 or TRQ2_0929 or TRQ2_0930

11. acetyl-CoA:enzyme N6-(dihydrolipoyl)lysine S-acetyltransferase (MNXR15075_i), EC 2.3.1.12
   dihydrolipoylprotein + acetyl-CoA(4-) <=> CoA + [Dihydrolipoyllysine-residue acetyltransferase] S-acetyldihydrolipoyllysine  (intracellular)
   Genes: TRQ2_0546 or TRQ2_0927 or TRQ2_0928 or TRQ2_0929 or TRQ2_0930

12. (R)-Lactate:NAD+ oxidoreductase (MNXR3212_i), EC 1.1.1.28
   H(+) + NADH(2-) + pyruvate <=> (R)-lactate + NAD(+)  (intracellular)
   Genes: MetaCyc_GH49_1471_MONOMER

13. acetaldehyde:NAD+ oxidoreductase (CoA-acetylating) (MNXR353_i), EC 1.2.1.10
   H(+) + NADH(2-) + acetyl-CoA(4-) <=> CoA + acetaldehyde + NAD(+)  (intracellular)

14. (S)-malate:NAD+ oxidoreductase (MNXR3464_i), EC 1.1.1.299, 1.1.1.37, 1.1.1.38
   H(+) + NADH(2-) + oxaloacetate <=> NAD(+) + (S)-malate  (intracellular)
   Genes: MetaCyc_GH49_1529_MONOMER

15. (S)-Malate:NADP+ oxidoreductase(oxaloacetate-decarboxylating) (MNXR3471_i), EC 1.1.1.38, 1.1.1.39, 1.1.1.40, 4.1.1.3
   CO(2) + pyruvate + NADPH <=> NADP(+) + (S)-malate  (intracellular)
   Genes: MetaCyc_GH49_401_MONOMER

16. ATP:oxaloacetate carboxy-lyase (transphosphorylating;phosphoenolpyruvate-forming) (MNXR4383_i), EC 4.1.1.49
   CO(2) + ADP + phosphoenolpyruvate <=> ATP + oxaloacetate  (intracellular)

17. Pyruvate:carbon-dioxide ligase (ADP-forming) (MNXR4112_i), EC 6.4.1.1
   pyruvate + ATP + bicarbonate <=> H(+) + oxaloacetate + ADP + phosphate  (intracellular)
   Genes: TRQ2_0047 or TRQ2_0819

18. ATP:pyruvate 2-O-phosphotransferase (MNXR4545_i), EC 2.7.1.40
   pyruvate + ATP <=> H(+) + ADP + phosphoenolpyruvate  (intracellular)
   Genes: TRQ2_0740 or MetaCyc_GH49_758_MONOMER

19. ATP:pyruvate,phosphate phosphotransferase (MNXR4389_i), EC 2.7.9.1
   pyruvate + ATP + phosphate <=> H(+) + diphosphate(3-) + AMP + phosphoenolpyruvate  (intracellular)
   Genes: TRQ2_0676 or MetaCyc_GH49_694_MONOMER

20. NTP:pyruvate O2-phosphotransferase (MNXR15015_i), EC 2.7.1.40
   pyruvate + ribonucleoside triphosphate <=> ribonucleoside diphosphate + phosphoenolpyruvate  (intracellular)
   Genes: TRQ2_0740

21. ATP:pyruvate,water phosphotransferase (MNXR4414_i), EC 2.7.9.2
   H2O + pyruvate + ATP <=> 2 H(+) + AMP + phosphoenolpyruvate + phosphate  (intracellular)
   Genes: TRQ2_0740 or MetaCyc_GH49_694_MONOMER

22. diphosphate:acetate phosphotransferase (MNXR8294_i), EC 2.7.2.12
   acetyl phosphate(2-) + phosphate <=> diphosphate(3-) + acetate  (intracellular)
   Genes: TRQ2_0674

23. ATP:acetate phosphotransferase (MNXR390_i), EC 2.7.2.1, 2.7.2.15
   acetyl phosphate(2-) + ADP <=> acetate + ATP  (intracellular)
   Genes: TRQ2_0674 or MetaCyc_GH49_692_MONOMER

24. Acetyl phosphate phosphohydrolase (MNXR461_i), EC 3.6.1.7
   H2O + acetyl phosphate(2-) <=> H(+) + acetate + phosphate  (intracellular)
   Genes: TRQ2_1227

25. Acetate:CoA ligase (ADP-forming) (MNXR9724_i), EC 6.2.1.13
   CoA + acetate + ATP <=> acetyl-CoA(4-) + ADP + phosphate  (intracellular)
   Genes: MetaCyc_GH49_1580_MONOMER

26. acetyl-CoA:3-methyl-2-oxobutanoate C-acetyltransferase (thioester-hydrolysing, carboxymethyl-forming) (MNXR3135_i), EC 2.3.3.13, 4.1.3.12
   H2O + acetyl-CoA(4-) + 3-methyl-2-oxobutanoate <=> H(+) + CoA + (2S)-2-isopropylmalate(2-)  (intracellular)
   Genes: TRQ2_0384 or TRQ2_0385 or MetaCyc_GH49_390_MONOMER

27. acetyl-CoA:phosphate acetyltransferase (MNXR4502_i), EC 2.3.1.8
   CoA + acetyl phosphate(2-) <=> acetyl-CoA(4-) + phosphate  (intracellular)
   Genes: TRQ2_0556 or MetaCyc_GH49_1732_MONOMER

28. Acetyl-CoA:formate C-acetyltransferase (MNXR4175_i), EC 1.97.1.4, 2.3.1.54
   CoA + pyruvate <=> acetyl-CoA(4-) + formate  (intracellular)
   Genes: TRQ2_0546 or TRQ2_0927 or TRQ2_0928 or TRQ2_0929 or TRQ2_0930

Genes: TRQ2_0952, MetaCyc_GH49_983_MONOMER, TRQ2_0740, MetaCyc_GH49_758_MONOMER, TRQ2_0546, TRQ2_0048, TRQ2_0049, TRQ2_0528, TRQ2_0529, TRQ2_1064, TRQ2_1065, TRQ2_1066, TRQ2_1067, TRQ2_1650, TRQ2_1651, TRQ2_0927, TRQ2_0928, TRQ2_0929, TRQ2_0930, MetaCyc_GH49_544_MONOMER, MetaCyc_GH49_960_MONOMER, MetaCyc_GH49_961_MONOMER, MetaCyc_GH49_1098_MONOMER, TRQ2_0396, TRQ2_0397, MetaCyc_GH49_403_MONOMER, TRQ2_0384, TRQ2_0385, MetaCyc_GH49_390_MONOMER, TRQ2_0556, MetaCyc_GH49_1732_MONOMER, TRQ2_0674, MetaCyc_GH49_692_MONOMER, TRQ2_0676, MetaCyc_GH49_694_MONOMER, TRQ2_0047, TRQ2_0819, MetaCyc_GH49_850_MONOMER, TRQ2_0395, MetaCyc_GH49_401_MONOMER, TRQ2_1227, TRQ2_0388, TRQ2_0389, MetaCyc_GH49_1471_MONOMER, MetaCyc_GH49_1580_MONOMER, MetaCyc_GH49_1529_MONOMER